Heparan sulfate biosynthesis in Pipra filicauda

Class: Glycan metabolism. Proteins placed by automatic annotation (unreviewed entries).

Member: [heparan sulfate]-glucosamine N-sulfotransferase (EC 2.8.2.8). Genes: NDST1 (A0A6J2GF21)
  alpha-D-glucosaminyl-[heparan sulfate](n) + 3'-phosphoadenylyl sulfate = N-sulfo-alpha-D-glucosaminyl-[heparan sulfate](n) + adenosine 3',5'-bisphosphate + 2 H(+) [RHEA:21980]
Member: protein xylosyltransferase (EC 2.4.2.26). Genes: XYLT1 (A0A6J2IK90), XYLT2 (A0A6J2J061)
  L-seryl-[protein] + UDP-alpha-D-xylose = 3-O-(beta-D-xylosyl)-L-seryl-[protein] + UDP + H(+) [RHEA:50192]
Other members. Genes: NDST4 (A0A6J2GAY8), NDST2 (A0A6J2GK79), LOC113994116 (A0A7R5KLF5)
